Organism: Glycine max
Source: MapMan bin assignment (MapMan store resource 533)

Genes assigned to this bin (2):
- LOC100783987 (uncharacterized LOC100783987)
- LOC100789581 (uncharacterized LOC100789581)

MapMan bin: Cell wall organisation > hemicellulose > xyloglucan > modification and degradation > xyloglucan O-acetyltransferase (AXY9)
Identifier: 21.2.1.2.1
Parent bin: Cell wall organisation > hemicellulose > xyloglucan > modification and degradation
